Ergothioneine biosynthesis in Streptomyces thermolilacinus SPC6

Class: Amino-acid biosynthesis. Proteins placed by automatic annotation (unreviewed entries).

Member: L-histidine N(alpha)-methyltransferase (EC 2.1.1.44). Genes: egtD (J116_001730, A0A1D3DZM7)
  L-histidine + 3 S-adenosyl-L-methionine = hercynine + 3 S-adenosyl-L-homocysteine + 3 H(+) [RHEA:38471]
Member: gamma-glutamyl hercynylcysteine S-oxide synthase (EC 1.14.99.50). Genes: egtB (J116_001725, A0A1D3DM20)
  gamma-L-glutamyl-L-cysteine + hercynine + O2 = gamma-L-glutamyl-hercynylcysteine S-oxide + H2O [RHEA:42672]
